Carbohydrate-active enzymes of one genome, by CAZy family (locus or protein name [GenBank protein]).
Glycoside Hydrolases (GH) in 46 proteins; GlycosylTransferases (GT) in 42 proteins; Carbohydrate Esterases (CE) in 5 proteins; Carbohydrate-Binding Modules (CBM) in 8 proteins

GH1
  DHB4_18955 [AMH32330.1]
  DHB4_13720 [AMH33075.1]
  DHB4_14690 [AMH33082.1]
GH2
  DHB4_23735 (LacZ) [AMH33347.1]
  DHB4_08075 [AMH30323.1]
  DHB4_15585 (EbgA) [AMH31697.1]
GH3
  DHB4_05455 [AMH29842.1]
  DHB4_10735 [AMH30810.1]
GH4
  DHB4_08690 [AMH30437.1]
  DHB4_21045 [AMH32690.1]
  DHB4_18745 (fragment) [AMH32290.1]
GH8
  DHB4_17915 [AMH32128.1]
GH13
  DHB4_21665 [AMH32806.1]
  DHB4_09710 [AMH30628.1]
  DHB4_06450 [AMH30021.1]
  DHB4_18145 (MalS) [AMH32173.1]
GH23
  DHB4_22520 [AMH32962.1]
  DHB4_15000 (MltC) [AMH31593.1]
  DHB4_05795 (EmtA) [AMH29905.1]
  DHB4_12940 [AMH31225.1]
GH23+CBM50+CBM50
  DHB4_00965 (MltD) [AMH29027.1]
GH24
  DHB4_02505 [AMH29310.1]
  DHB4_07745 [AMH30262.1]
GH25
  DHB4_10575 [AMH30781.1]
GH31
  DHB4_19750 [AMH32462.1]
  DHB4_18590 [AMH32261.1]
GH37
  DHB4_17850 (TreF) [AMH32118.1]
  DHB4_05815 (TreA) [AMH29909.1]
GH38
  DHB4_03430 [AMH29480.1]
GH43+CBM91
  DHB4_22820 [AMH33188.1]
GH63
  DHB4_15605 [AMH31701.1]
GH65
  DHB4_06485 [AMH30028.1]
GH73
  DHB4_18140 [AMH32172.1]
  DHB4_05325 (FlgJ) [AMH29816.1]
GH77
  DHB4_17310 (MalQ) [AMH32017.1]
GH102
  DHB4_14235 (MltA) [AMH31454.1]
GH103
  DHB4_13645 [AMH31343.1]
GH186
  DHB4_05160 (MdoG) [AMH29784.1]
  DHB4_07065 (MdoD) [AMH30132.1]
GHnc
  DHB4_23335 [AMH33272.1]
  DHB4_14450 (fragment) [AMH31492.1]
  DHB4_05405 [AMH29832.1]
GT2
  DHB4_11860 [AMH31023.1]
  DHB4_04990 [AMH29759.1]
  DHB4_17925 (BcsA) [AMH32130.1]
  DHB4_01515 [AMH29126.1]
  DHB4_18385 [AMH32220.1]
  DHB4_10345 [AMH30738.1]
  DHB4_10365 [AMH30742.1]
  DHB4_05165 [AMH33010.1]
  DHB4_11370 [AMH30929.1]
GT4
  DHB4_10320 [AMH30733.1]
  DHB4_10290 [AMH30727.1]
  DHB4_18450 [AMH32233.1]
  DHB4_18465 [AMH32236.1]
  DHB4_10230 [AMH30715.1]
GT5
  DHB4_17370 (GlgA) [AMH32028.1]
GT8
  DHB4_18440 [AMH32231.1]
  DHB4_18445 [AMH32232.1]
GT9
  DHB4_18425 [AMH32228.1]
  DHB4_18410 [AMH32225.1]
  DHB4_18415 [AMH32226.1]
  DHB4_18470 [AMH32237.1]
GT19
  DHB4_00815 (LpxB) [AMH29003.1]
GT20
  DHB4_09550 [AMH30600.1]
GT26
  DHB4_19330 [AMH32391.1]
GT28
  DHB4_00355 (MurG) [AMH28914.1]
GT30
  DHB4_18475 [AMH32238.1]
GT35
  DHB4_17315 [AMH32018.1]
  DHB4_17365 [AMH32027.1]
GT51
  DHB4_00655 (MrcB) [AMH28971.1]
  DHB4_12745 [AMH31187.1]
  DHB4_16240 (MtgA) [AMH31818.1]
  DHB4_17205 (MrcA) [AMH31997.1]
GT56
  DHB4_19320 [AMH32389.1]
GT73
  DHB4_18430 [AMH32229.1]
GT83
  DHB4_11385 (ArnT) [AMH30932.1]
GT113
  DHB4_10240 [AMH30717.1]
GT119
  DHB4_02935 [AMH29391.1]
  DHB4_00350 [AMH28913.1]
GT120
  DHB4_19325 [AMH32390.1]
GT121
  DHB4_18420 [AMH32227.1]
GT131
  DHB4_10245 [AMH30718.1]
GTnc
  DHB4_10355 [AMH30740.1]
CE4+GH153
  DHB4_04995 (PgaB) [AMH29760.1]
CE8
  DHB4_03680 [AMH29517.1]
CE9
  DHB4_03130 (NagA) [AMH29423.1]
CE11
  DHB4_00385 (LpxC) [AMH28920.1]
CEnc
  DHB4_22050 [AMH33140.1]
CBM34+GH13
  DHB4_01720 [AMH29161.1]
CBM48+GH13
  DHB4_17380 [AMH32030.1]
  DHB4_17385 [AMH32031.1]
CBM50
  DHB4_13855 (NlpD) [AMH31381.1]
  DHB4_09355 [AMH30563.1]
  DHB4_13465 [AMH31314.1]

Name of this entry: Escherichia coli K-12 DHB4.